lactucaxanthin biosynthesis

Organism: Oryza sativa japonica Nipponbare
Source: RiceCyc 3.0 (computationally predicted pathway/genome database)

Steps:
1. δ-carotene => ε-carotene (EC 5.5.1.-; RXN-8028)
   no enzyme is linked to this step in the database
2. ε-carotene + O2 + a reduced acceptor => ε,ε-carotene-3-diol + H2O + an acceptor (EC 1.14.99.-; RXN-8030)
   enzyme: epsilon hydroxylase, encoded by LOC_Os10g39930.1 (LOC_OS10G39930.1)
3. ε,ε-carotene-3-diol + O2 + a reduced acceptor => lactucaxanthin + H2O + an acceptor (EC 1.14.99.-; RXN-8029)
   enzyme: epsilon hydroxylase, encoded by LOC_Os10g39930.1 (LOC_OS10G39930.1)

Genes (1): LOC_Os10g39930.1

Identifier: PWY-5175
Pathway class: Carotenoids
Linked pathways: δ-carotene -> carotenoid biosynthesis
Expected taxonomic range: Magnoliophyta
Evidence: computational
